A KEGG organism pathway
Organism: Pedobacter paludisoli MW01-1-1 (Prokaryotes > Bacteria > Bacteroidota > Sphingobacteriales)
The steps and any description are KEGG's general ones. This genome's genes are matched to them by orthology.
Only part of this genome's gene assignments is listed here.

## Reactions
* Selenate => Adenylyl selenate. ATP + Selenate <=> Diphosphate + Adenylyl selenate (R04929, EC 2.7.7.4). Catalysed by sulfate adenylyltransferase subunit 2: cysD (ACJVDK_01475).

This pathway is Selenocompound metabolism - Pedobacter paludisoli MW01-1-1.
KEGG pathway pedm00450
Class: Metabolism > Metabolism of other amino acids
